Pathway: Folate transport and metabolism - Dasypus novemcinctus (nine-banded armadillo)
KEGG pathway dnm04981
Organism: Dasypus novemcinctus (nine-banded armadillo) (Eukaryotes > Animals > Mammals > other Eutheria)
Genes are placed on KEGG's reference pathway by orthology. The organism may not use every step.
Class: Organismal Systems > Digestive system

## Genes
- DHFR (101434844): dihydrofolate reductase [K00287; EC 1.5.1.3]
- MTHFD1 (101418604): methylenetetrahydrofolate dehydrogenase (NADP+) / methenyltetrahydrofolate cyclohydrolase / formyltetrahydrofolate synthetase [K00288; EC 1.5.1.5, 3.5.4.9, 6.3.4.3]
- BHMT (101442098): betaine--homocysteine S-methyltransferase 1 isoform X1 [K00544; EC 2.1.1.5]
- BHMT2 (101440636): LOW QUALITY PROTEIN: S-methylmethionine--homocysteine S-methyltransferase BHMT2 [K00547; EC 2.1.1.10]
- MTR (101433406): methionine synthase [K00548; EC 2.1.1.13]
- TYMS (101445647): thymidylate synthase isoform X1 [K00560; EC 2.1.1.45]
- SHMT1 (101410937): serine hydroxymethyltransferase, cytosolic [K00600; EC 2.1.2.1]
- SHMT2 (101447742): serine hydroxymethyltransferase, mitochondrial [K00600; EC 2.1.2.1]
- FPGS (101427831): folylpolyglutamate synthase, mitochondrial isoform X1 [K01930; EC 6.3.2.17]
- MTHFS (101428330): 5-formyltetrahydrofolate cyclo-ligase [K01934; EC 6.3.3.2]
- 101428569: solute carrier organic anion transporter family member 1B3 isoform X1 [K05043]
- ABCC1 (101413455): ATP-binding cassette, subfamily C (CFTR/MRP), member 1 [K05665; EC 7.6.2.3]
- ABCC2 (101434436): canalicular multispecific organic anion transporter 1 isoform X1 [K05666]
- ABCC3 (101412516): LOW QUALITY PROTEIN: canalicular multispecific organic anion transporter 2 [K05667]
- ABCC5 (101437304): ATP-binding cassette, subfamily C (CFTR/MRP), member 5 [K05668]
- ABCC4 (101446956): LOW QUALITY PROTEIN: multidrug resistance-associated protein 4 [K05673]
- ABCG2 (101416446): ATP-binding cassette sub-family G member 2 [K05681]
- 101413401: MFS transporter, OCT family, solute carrier family 22 (organic anion transporter), member 6 [K08203]
- SLC22A6 (101414291): MFS transporter, OCT family, solute carrier family 22 (organic anion transporter), member 6 [K08203]
- SLC22A8 (101433061): solute carrier family 22 member 8 isoform X2 [K08205]
- 101418447: folate receptor [K13649]
- 101418894: folate receptor [K13649]
- 101420076: folate receptor [K13649]
- SLCO2B1 (101431344): solute carrier organic anion transporter family, member 2B [K14352]
- 101438576: glutamate carboxypeptidase II (folate hydrolase 1) [K14592; EC 3.4.17.21]
- SLC19A1 (101426614): solute carrier family 19 (folate transporter), member 1 [K14609]
- SLC46A1 (101440792): MFS transporter, PCFT/HCP family, solute carrier family 46 (folate transporter), member 1 [K14613]
- MTHFR (101428504): methylenetetrahydrofolate reductase (NADPH) [K25004; EC 1.5.1.53]
